Lipoprotein biosynthesis (N-acyl transfer) in Erwinia tasmaniensis Et1/99

Class: Protein modification. Proteins placed by automatic annotation (unreviewed entries).

Member: apolipoprotein N-acyltransferase (EC 2.3.1.269). Genes: lnt (ETA_23410, B2VBL8)
  N-terminal S-1,2-diacyl-sn-glyceryl-L-cysteinyl-[lipoprotein] + a glycerophospholipid = N-acyl-S-1,2-diacyl-sn-glyceryl-L-cysteinyl-[lipoprotein] + a 2-acyl-sn-glycero-3-phospholipid + H(+) [RHEA:48228]
